Various types of N-glycan biosynthesis - Homalodisca vitripennis (glassy-winged sharpshooter)
KEGG pathway hvi00513
Organism: Homalodisca vitripennis (glassy-winged sharpshooter) (Eukaryotes > Animals > Insects > other Insecta)
The steps and any description are KEGG's general ones. This genome's genes are matched to them by orthology.
Class: Metabolism > Glycan biosynthesis and metabolism

[Reactions]
- (Glc)3 (GlcNAc)2 (Man)9 (PP-Dol)1 + Protein asparagine => Dolichyl diphosphate + (Glc)3 (GlcNAc)2 (Man)9 (Asn)1. Protein asparagine + G00008 <=> Dolichyl diphosphate + G00009 (R05976, EC 2.4.99.18). Catalysed by dolichyl-diphosphooligosaccharide---protein glycosyltransferase subunit 4: 124354597; dolichyl-diphosphooligosaccharide---protein glycosyltransferase: Stt3A (124359286); dolichyl-diphosphooligosaccharide---protein glycosyltransferase subunit 1 (ribophorin I): 124369879; dolichyl-diphosphooligosaccharide---protein glycosyltransferase subunit 2 (ribophorin II): OstDelta (124363310); dolichyl-diphosphooligosaccharide---protein glycosyltransferase subunit DAD1/OST2: 124353409, 124374549; dolichyl-diphosphooligosaccharide---protein glycosyltransferase subunit DDOST/WBP1: Ost48 (124366085); dolichyl-diphosphooligosaccharide---protein glycosyltransferase subunit MAGT1/TUSC3: Ostgamma (124361986); oligosaccharyltransferase complex subunit OSTC: 124364186; transmembrane protein 258: kud (124365477); dolichyl-diphosphooligosaccharide--protein glycosyltransferase subunit KCP2: 124355219.
- (GlcNAc)2 (Man)9 (Asn)1 => (GlcNAc)2 (Man)8 (Asn)1. H2O + G00011 <=> D-Mannose + G10694 (R06722, EC 3.2.1.209). Catalysed by endoplasmic reticulum Man9GlcNAc2 1,2-alpha-mannosidase: 124358537.
- (GlcNAc)2 (Man)8 (Asn)1 => (GlcNAc)2 (Man)5 (Asn)1. G10694 + 3 H2O <=> G00012 + 3 D-Mannose (R12479, EC 3.2.1.113). Catalysed by mannosyl-oligosaccharide alpha-1,2-mannosidase: 124356583, alpha-Man-Ia (124359811).
- (GlcNAc)2 (Man)5 (Asn)1 => (GlcNAc)3 (Man)5 (Asn)1. UDP-N-acetyl-D-glucosamine + G00012 <=> UDP + G00013 (R05983, EC 2.4.1.101). Catalysed by alpha-1,3-mannosyl-glycoprotein beta-1,2-N-acetylglucosaminyltransferase: 124368701.
- (GlcNAc)3 (Man)5 (Asn)1 => (GlcNAc)3 (Man)3 (Asn)1. G00013 + 2 H2O <=> G00014 + 2 alpha-D-Mannose (R05984, EC 3.2.1.114). Catalysed by alpha-mannosidase II: alpha-Man-IIa (124353043).
- (GlcNAc)3 (Man)3 (Asn)1 => (GlcNAc)4 (Man)3 (Asn)1. UDP-N-acetyl-D-glucosamine + G00014 <=> UDP + G00015 (R05985, EC 2.4.1.143). Catalysed by alpha-1,6-mannosyl-glycoprotein beta-1,2-N-acetylglucosaminyltransferase: Mgat2 (124352699), 124352700, 124352702.
- (GlcNAc)4 (Man)3 (Asn)1 => Core fucose. GDP-L-fucose + G00015 <=> GDP + Core fucose (R05988, EC 2.4.1.68). Catalysed by glycoprotein 6-alpha-L-fucosyltransferase: FucT6 (124357353).
- (GlcNAc)4 (Man)3 (Xyl)1 (Asn)1 => (GlcNAc)4 (LFuc)1 (Man)3 (Xyl)1 (Asn)1. GDP-L-fucose + G00179 <=> GDP + G13056 (R09318, EC 2.4.1.214). Catalysed by glycoprotein 3-alpha-L-fucosyltransferase: 124359200, FucTA (124360225).
- (GlcNAc)3 (Man)3 (Asn)1 => (GlcNAc)3 (LFuc)1 (Man)3 (Asn)1. GDP-L-fucose + G00014 <=> GDP + G10770 (R09319, EC 2.4.1.68). Catalysed by glycoprotein 6-alpha-L-fucosyltransferase: FucT6.
- (Gal)1 (GlcNAc)3 (LFuc)1 (Man)3 (Asn)1 => (Gal)1 (GlcNAc)2 (LFuc)1 (Man)3 (Asn)1. G13057 + H2O <=> N-Acetyl-D-glucosamine + G13058 (R09323, EC 3.2.1.52). Catalysed by hexosaminidase: 124352879, 124359083, 124362548.
- (GlcNAc)3 (LFuc)1 (Man)3 (Asn)1 => (GlcNAc)3 (LFuc)2 (Man)3. GDP-L-fucose + G10770 <=> GDP + G05477 (R11318, EC 2.4.1.214). Catalysed by glycoprotein 3-alpha-L-fucosyltransferase: 124359200, FucTA.
- UDP-N-acetyl-D-glucosamine + N-Acetyl-D-glucosaminyldiphosphodolichol <=> UDP + N,N'-Chitobiosyldiphosphodolichol (R05970, EC 2.4.1.141). Catalysed by beta-1,4-N-acetylglucosaminyltransferase: 124356650, 124373622.
- GDP-D-mannose + N,N'-Chitobiosyldiphosphodolichol <=> GDP + G00003 (R05972, EC 2.4.1.142). Catalysed by beta-1,4-mannosyltransferase: 124354267, 124373071.
- GDP-D-mannose + G00003 <=> GDP + G00004 (R05973, EC 2.4.1.132). Catalysed by alpha-1,3/alpha-1,6-mannosyltransferase: 124360404, 124371861.
- UDP-N-acetyl-D-glucosamine + G00015 <=> UDP + G00020 (R05987, EC 2.4.1.145). Catalysed by alpha-1,3-mannosylglycoprotein beta-1,4-N-acetylglucosaminyltransferase A/B: Mgat4a (124363408).
- G00005 + GDP-D-mannose <=> G10526 + GDP (R06127, EC 2.4.1.131). Catalysed by alpha-1,2-mannosyltransferase: Alg11 (124370462).
- G10526 + GDP-D-mannose <=> G00006 + GDP (R06128, EC 2.4.1.131). Catalysed by alpha-1,2-mannosyltransferase: Alg11.
- GDP-D-mannose + G00004 <=> GDP + G00005 (R06238, EC 2.4.1.257). Catalysed by alpha-1,3/alpha-1,6-mannosyltransferase: 124360404, 124371861.
- Dolichyl phosphate D-mannose + G00006 <=> Dolichyl phosphate + G10595 (R06258, EC 2.4.1.258). Catalysed by alpha-1,3-mannosyltransferase: Alg3 (124360574).
- Dolichyl phosphate D-mannose + G10597 <=> Dolichyl phosphate + G00007 (R06261, EC 2.4.1.261). Catalysed by alpha-1,2-mannosyltransferase: Alg9 (124359269).

[Interactions and regulation (reference wiring, genes placed by orthology)]
- 124358537 [MAN1B] is linked to 124356583 [MAN1A_C]/alpha-Man-Ia (relation type not given).
- 124356583 [MAN1A_C]/alpha-Man-Ia is linked to 124368701 [MGAT1] (relation type not given).
- 124368701 [MGAT1] is linked to alpha-Man-IIa (relation type not given).
- alpha-Man-IIa is linked to Mgat2/124352700 [MGAT2]/124352702 [MGAT2] (relation type not given).
- FucTA/124359200 [glycoprotein 3-alpha-L-fucosyltransferase] is linked to 124353413 [HEXA_B] group (124353413 [HEXA_B], 124355536 [HEXA_B], 124358024 [HEXA_B], 124358067 [HEXA_B], 124371136 [HEXA_B]) (relation type not given).

[Other genes on the map]
- 124353413: chitooligosaccharidolytic beta-N-acetylglucosaminidase-like [K12373; EC 3.2.1.52]
- 124355536: chitooligosaccharidolytic beta-N-acetylglucosaminidase-like [K12373; EC 3.2.1.52]
- 124358024: chitooligosaccharidolytic beta-N-acetylglucosaminidase-like isoform X1 [K12373; EC 3.2.1.52]
- 124358067: chitooligosaccharidolytic beta-N-acetylglucosaminidase-like isoform X1 [K12373; EC 3.2.1.52]
- 124371136: beta-hexosaminidase subunit beta-like isoform X1 [K12373; EC 3.2.1.52]

[Modules complete in this genome]
- N-glycosylation by oligosaccharyltransferase (M00072)
